Organism: Candidatus Jettenia caeni, genome GCA_030583625.1 (Planctomycetota); 1 of 11 orthologous groups of one pathway present.

- SsnA, Cytosine deaminase (COG0402; EC 3.5.4.1): QY317_15870 (WKZ15373.1, 421 aa)
  cytosine + H2O + H(+) = uracil + NH4(+)
Not found in this genome: Cdd (COG0295), Upp (COG0035), PyrR (COG2065), Udk (COG0572), DeoA (COG0213), NrdB (COG0208), NrdA (COG0209), Tdk (COG1435), Udp (COG2820), URH1 (COG1957)

Pathway or system: Pyrimidine salvage.
